Pathway: Phosphotransferase system (PTS) - Salinivibrio costicola
KEGG pathway scot02060
Organism: Salinivibrio costicola (Prokaryotes > Bacteria > other Gammaproteobacteria > Salinivibrio)
Projected from a reference pathway through KEGG orthologs, so not all of it need apply to this organism.
Class: Environmental Information Processing > Membrane transport

Interactions and regulation (reference wiring, genes placed by orthology)
- Key: -> activation, -| inhibition, => induced expression, =| repressed expression, --- binding, -+- dissociation, ..> indirect effect, -/- lost interaction, ... state change.
- ptsI -> HBA18_04015 [ptsH] (phosphorylation)
- HBA18_04015 [ptsH] -> the complex of crr + ptsG; HBA18_04875 [nagE]; crr; the complex of treB + crr; the complex of murP + crr; the complex of HBA18_14725 [celB] + HBA18_14730 [celC] (phosphorylation)
- The complex of crr + ptsG is linked to D-Glucose 6-phosphate (relation type not given)
- HBA18_04875 [nagE] is linked to N-Acetyl-D-glucosamine 6-phosphate (relation type not given)
- crr is linked to Maltose 6'-phosphate/D-Glucose 6-phosphate (relation type not given)
- crr is linked to Arbutin 6-phosphate/Salicin 6-phosphate/6-Phospho-beta-D-glucosyl-(1,4)-D-glucose (relation type not given)
- The complex of murP + crr is linked to N-Acetylmuramic acid 6-phosphate (relation type not given)
- The complex of treB + crr is linked to alpha,alpha'-Trehalose 6-phosphate (relation type not given)
- The complex of HBA18_14725 [celB] + HBA18_14730 [celC] is linked to N,N'-Diacetylchitobiose 6'-phosphate/6-Phospho-beta-D-glucosyl-(1,4)-D-glucose (relation type not given)
- ptsI -> fruB/HBA18_04015 [ptsH] (phosphorylation)
- fruB/HBA18_04015 [ptsH] -> fruA (phosphorylation)
- D-Glucose is linked to the complex of crr + ptsG (relation type not given)
- pfkB is linked to beta-D-Fructose 1,6-bisphosphate (relation type not given)
- N-Acetyl-D-glucosamine is linked to HBA18_04875 [nagE] (relation type not given)
- Maltose/D-Glucose is linked to crr (relation type not given)
- ptsP -> HBA18_01720 [ptsO] (phosphorylation)
- HBA18_01720 [ptsO] -> ptsN (phosphorylation)
- Arbutin/Salicin/Cellobiose is linked to crr (relation type not given)
- Nitrogen is linked to ptsN (relation type not given)
- alpha,alpha-Trehalose is linked to the complex of treB + crr (relation type not given)
- N-Acetylmuramate is linked to the complex of murP + crr (relation type not given)
- Cellobiose/Chitobiose is linked to the complex of HBA18_14725 [celB] + HBA18_14730 [celC] (relation type not given)

Genes
- ptsI (HBA18_04010): phosphoenolpyruvate-protein phosphotransferase PtsI [K08483; EC 2.7.3.9]
- HBA18_04015: HPr family phosphocarrier protein [K02784]
- crr (HBA18_04005): PTS glucose transporter subunit IIA [K02777; EC 2.7.1.-]
- ptsG (HBA18_08720): PTS glucose transporter subunit IIBC [K02779; EC 2.7.1.199]
- HBA18_04875: PTS transporter subunit EIIC [K02804; EC 2.7.1.193]
- treB (HBA18_11745): PTS trehalose transporter subunit IIBC [K02819; EC 2.7.1.201]
- murP (HBA18_13930): PTS N-acetylmuramic acid transporter subunit IIBC [K11192; EC 2.7.1.192]
- HBA18_14730: PTS lactose/cellobiose transporter subunit IIA [K02759; EC 2.7.1.196, 2.7.1.205]
- HBA18_14725: PTS transporter subunit EIIC [K02761]
- fruB (HBA18_07140): fused PTS fructose transporter subunit IIA/HPr protein [K11183; EC 2.7.1.202]
- fruA (HBA18_07130): PTS fructose transporter subunit IIBC [K02770; EC 2.7.1.202]
- pfkB (HBA18_07135): 1-phosphofructokinase [K00882; EC 2.7.1.56]
- ptsP (HBA18_11290): phosphoenolpyruvate--protein phosphotransferase [K08484; EC 2.7.3.9]
- HBA18_01720: HPr family phosphocarrier protein [K08485]
- ptsN (HBA18_01730): PTS IIA-like nitrogen regulatory protein PtsN [K02806; EC 2.7.1.-]
